Glycerophospholipid metabolism in Aliterella atlantica CENA595

Class: Membrane lipid metabolism. Proteins placed by automatic annotation (unreviewed entries).

Member: glycerol-3-phosphate dehydrogenase [NAD(P)(+)] (EC 1.1.1.94); glycerol-3-phosphate dehydrogenase (NAD(+)) (EC 1.1.1.8). Genes: gpsA (UH38_07065, A0A0D8ZUU9)
  sn-glycerol 3-phosphate + NAD(+) = dihydroxyacetone phosphate + NADH + H(+) [RHEA:11092]
  sn-glycerol 3-phosphate + NADP(+) = dihydroxyacetone phosphate + NADPH + H(+) [RHEA:11096]
